L-alanine degradation via dehydrogenase pathway in Streptomyces violaceus subsp. violarus

Class: Amino-acid degradation. Proteins placed by automatic annotation (unreviewed entries).

Sub-pathway: NH(3) and pyruvate from L-alanine
Step 1 of 1: alanine dehydrogenase (EC 1.4.1.1). Genes: FHS41_006493 (A0A7W4ZWM7)
  L-alanine + NAD(+) + H2O = pyruvate + NH4(+) + NADH + H(+) [RHEA:18405]
